(R,R)-butane-2,3-diol biosynthesis in Corynebacterium pseudopelargi

Class: Polyol metabolism. Proteins placed by automatic annotation (unreviewed entries).

Sub-pathway: (R,R)-butane-2,3-diol from pyruvate
Step 2 of 3: acetolactate decarboxylase (EC 4.1.1.5). Genes: alsD (CPPEL_07175, A0A3G6IUU3)
  (2S)-2-acetolactate + H(+) = (R)-acetoin + CO2 [RHEA:21580]
